Organism: Paenibacillus mucilaginosus 3016. Proteins placed by automatic annotation (unreviewed entries).

Sub-pathway: L-homocysteine from S-adenosyl-L-homocysteine
Step 1 of 1: adenosylhomocysteinase (EC 3.13.2.1). Genes: ahcY (PM3016_5519, H6NG88)
  S-adenosyl-L-homocysteine + H2O = L-homocysteine + adenosine [RHEA:21708]

Pathway: L-homocysteine biosynthesis (amino-acid biosynthesis) in Paenibacillus mucilaginosus 3016.
